# Quorum sensing - Piscinibacterium candidicorallinum
KEGG pathway pcaz02024
Organism: Piscinibacterium candidicorallinum (Prokaryotes > Bacteria > Betaproteobacteria > Piscinibacterium)
Genes are placed on KEGG's reference pathway by orthology. The organism may not use every step.
Only part of this genome's gene assignments is listed here.
Class: Cellular Processes > Cellular community - prokaryotes

Quorum sensing (QS) is a regulatory system that allows bacteria to share information about cell density and adjust gene expression accordingly. All QS bacteria produce and release chemical signal molecules called autoinducers (AIs) that increase in concentration as a function of cell density. The most commonly studied AIs belong to one of the following three categories: acylated homoserine lactones, also referred to as AI-1, used by Gram-negative bacteria; peptide signals, used by Gram-positive bacteria; and AI-2, used by both Gram-negative and Gram-positive bacteria. QS can be divided into at least 4 steps: production of AIs by the bacterial cell; release of AIs, either actively or passively, into the surrounding environment; recognition of AIs by specific receptors; and leading to changes in gene regulation once they exceed a threshold concentration. The processes controlled by QS include virulence, competence, conjugation, antibiotic production, motility, sporulation, and biofilm formation.

Genes
* trpE (ACMDW7_15805): anthranilate synthase component I [K01657; EC 4.1.3.27]
* ACMDW7_05960: ABC transporter ATP-binding protein [K01995]
* ACMDW7_05955: ABC transporter permease subunit [K01998]
* ACMDW7_05930: branched-chain amino acid ABC transporter substrate-binding protein [K01999]
* ACMDW7_08150: branched-chain amino acid ABC transporter substrate-binding protein [K01999]
* ACMDW7_14415: ABC transporter substrate-binding protein [K01999]
* ACMDW7_04815: ABC transporter ATP-binding protein [K02031]
* flhC (ACMDW7_02425): flagellar transcriptional activator FlhC [K02402]
* flhD (ACMDW7_02420): flagellar transcriptional activator FlhD [K02403]
* secA (ACMDW7_03890): preprotein translocase subunit SecA [K03070; EC 7.4.2.8]
* secB (ACMDW7_02605): preprotein translocase subunit SecB [K03071]
* secE (ACMDW7_01770): preprotein translocase subunit SecE [K03073]
* secG (ACMDW7_10715): preprotein translocase subunit SecG [K03075]
* secY (ACMDW7_16085): preprotein translocase subunit SecY [K03076]
* ffh (ACMDW7_04010): signal recognition particle subunit SRP54 [K03106; EC 3.6.5.4]
* ftsY (ACMDW7_03710): fused signal recognition particle receptor [K03110]
* yajC (ACMDW7_05120): preprotein translocase subunit YajC [K03210]
* yidC (ACMDW7_17345): YidC/Oxa1 family membrane protein insertase [K03217]
* hfq (ACMDW7_09335): host factor-I protein [K03666]
* ribD (ACMDW7_14455): diaminohydroxyphosphoribosylaminopyrimidine deaminase / 5-amino-6-(5-phosphoribosylamino)uracil reductase [K11752; EC 3.5.4.26, 1.1.1.193]
